2-oxoisovalerate decarboxylation to isobutanoyl-CoA

Organism: Zea mays Oh7B
Source: MaizeGDB_E2P2_Oh7B E2P2 pathway table (computationally predicted pathway/genome database)

Identifier: PWY-5046
Synonyms: branched-chain α-keto acid dehydrogenase system; branched-chain α-keto acid dehydrogenase complex; branched-chain 2-oxo acid dehydrogenase complex; branched-chain 2-oxo acid dehydrogenase system
Pathway class: Respiration
Evidence in the reference record: computational

Summary (from the reference record of this pathway):
General information: Branched-chain α-keto acid dehydrogenase, also known as BCKDH, is a mitochondrial multienzyme complex that catalyzes the oxidative decarboxylation of branched-chain α-keto acids, which are the result of the deamination of branched-chain amino acids, such as L-leucine, L-isoleucine and L-valine (see superpathway of leucine, valine, and isoleucine biosynthesis). BCKDH is composed of three catalytic units: (i) a branched-chain α-keto acid decarboxylase, also refered to as E1 subunit (EC 1.2.4.4). This subunit is itself composed of two types of subunits: E1α and E1β; (ii) a dihydrolipoyl transacylase, E2 (EC 2.3.1.168), which was shown to form a 24-mer core with octagonal symmetry [PMID 10933498]; and (iii) a dihydrolipoyl dehydrogenase E3 (EC 1.8.1.4).

Steps:
1. 3-methyl-2-oxobutanoate + a [BCAA dehydrogenase E2 protein] N6-lipoyl-L-lysine + H+ => an [apo BCAA dehydrogenase E2 protein] N6-S-[2-methylpropanoyl]dihydrolipoyl-L-lysine + CO2 (EC 1.2.4.4; 1.2.4.4-RXN)
   enzyme: 3-methyl-2-oxobutanoate dehydrogenase (2-methylpropanoyl-transferring), encoded by Zm00038ab071790, Zm00038ab073580, Zm00038ab112170, Zm00038ab119560, Zm00038ab133790, Zm00038ab348540, Zm00038ab366350, Zm00038ab384530, Zm00038ab402080
   follows step 3
2. an [apo BCAA dehydrogenase E2 protein] N6-S-[2-methylpropanoyl]dihydrolipoyl-L-lysine + coenzyme A => isobutanoyl-CoA + an [apo BCAA dehydrogenase E2 protein] N6-dihydrolipoyl-L-lysine (EC 2.3.1.168; 2.3.1.168-RXN)
   enzyme: dihydrolipoyllysine-residue (2-methylpropanoyl)transferase, encoded by Zm00038ab133390
3. an [apo BCAA dehydrogenase E2 protein] N6-dihydrolipoyl-L-lysine + NAD+ <=> a [BCAA dehydrogenase E2 protein] N6-lipoyl-L-lysine + NADH + H+ (EC 1.8.1.4; RXN-7719)
   enzyme: dihydrolipoyl dehydrogenase, encoded by Zm00038ab133790, Zm00038ab288850, Zm00038ab348540, Zm00038ab348870, Zm00038ab353670

Genes (13): Zm00038ab071790, Zm00038ab073580, Zm00038ab112170, Zm00038ab119560, Zm00038ab133790, Zm00038ab348540, Zm00038ab366350, Zm00038ab384530, Zm00038ab402080, Zm00038ab133390, Zm00038ab288850, Zm00038ab348870, Zm00038ab353670
